A KEGG organism pathway
Organism: Manihot esculenta (cassava) (Eukaryotes > Plants > Eudicots > Spurge family)
Genes are placed on KEGG's reference pathway by orthology. The organism may not use every step.

Reaction sequence 1:
(1) Pimeloyl-[acyl-carrier protein] => 8-Amino-7-oxononanoate. Pimeloyl-[acyl-carrier protein] + L-Alanine <=> 8-Amino-7-oxononanoate + Acyl-carrier protein + CO2 (R10124, EC 2.3.1.47). Catalysed by 8-amino-7-oxononanoate synthase: 110616478.
(2) New starting compound: Pimeloyl-CoA => 8-Amino-7-oxononanoate. Pimeloyl-CoA + L-Alanine <=> 8-Amino-7-oxononanoate + CoA + CO2 (R03210, EC 2.3.1.47). Catalysed by 8-amino-7-oxononanoate synthase: 110616478.
(3) 8-Amino-7-oxononanoate => 7,8-Diaminononanoate. S-Adenosyl-L-methionine + 8-Amino-7-oxononanoate <=> S-Adenosyl-4-methylthio-2-oxobutanoate + 7,8-Diaminononanoate (R03231, EC 2.6.1.62). Catalysed by bifunctional dethiobiotin synthetase / spermidine---8-amino-7-oxononanoate transaminase: 110617283.
(4) 7,8-Diaminononanoate => Dethiobiotin. ATP + 7,8-Diaminononanoate + CO2 <=> ADP + Orthophosphate + Dethiobiotin (R03182, EC 6.3.3.3). Catalysed by bifunctional dethiobiotin synthetase / spermidine---8-amino-7-oxononanoate transaminase: 110617283.
(5) Dethiobiotin => Biotin. Dethiobiotin + Sulfur donor + 2 S-Adenosyl-L-methionine + 2 e- + 2 H+ <=> Biotin + 2 L-Methionine + 2 5'-Deoxyadenosine (R01078, EC 2.8.1.6). Catalysed by biotin synthase: 110614054.

Reaction sequence 2 (genes listed for only part of it):
(1) Malonyl-[acyl-carrier protein] => Malonyl-[acp] methyl ester. Reaction R09543. No gene is listed for this step.
(2) Malonyl-[acp] methyl ester => 3-Ketoglutaryl-[acp] methyl ester. Malonyl-[acp] methyl ester + Malonyl-[acyl-carrier protein] <=> 3-Ketoglutaryl-[acp] methyl ester + CO2 + Acyl-carrier protein (R10115, EC 2.3.1.179). Catalysed by 3-oxoacyl-[acyl-carrier-protein] synthase II: 110609842, 110613680, 110604121, 110630345, 110611443, 110601652.
(3) 3-Ketoglutaryl-[acp] methyl ester => 3-Hydroxyglutaryl-[acp] methyl ester. 3-Ketoglutaryl-[acp] methyl ester + NADPH + H+ <=> 3-Hydroxyglutaryl-[acp] methyl ester + NADP+ (R10116, EC 1.1.1.100). Catalysed by 3-oxoacyl-[acyl-carrier protein] reductase: 110621340, 110622094, 110628488, 110608053.
(4) 3-Hydroxyglutaryl-[acp] methyl ester => Enoylglutaryl-[acp] methyl ester. 3-Hydroxyglutaryl-[acp] methyl ester <=> Enoylglutaryl-[acp] methyl ester + H2O (R10117, EC 4.2.1.59). Catalysed by 3-hydroxyacyl-[acyl-carrier-protein] dehydratase: 110615569.
(5) Enoylglutaryl-[acp] methyl ester => Glutaryl-[acp] methyl ester. Enoylglutaryl-[acp] methyl ester + NADPH + H+ <=> Glutaryl-[acp] methyl ester + NADP+ (R10118, EC 1.3.1.10). Catalysed by enoyl-[acyl-carrier protein] reductase I: 110600842, 110621720.
(6) Glutaryl-[acp] methyl ester => 3-Ketopimeloyl-[acp] methyl ester. Glutaryl-[acp] methyl ester + Malonyl-[acyl-carrier protein] <=> 3-Ketopimeloyl-[acp] methyl ester + CO2 + Acyl-carrier protein (R10119, EC 2.3.1.179). Catalysed by 3-oxoacyl-[acyl-carrier-protein] synthase II: 110609842, 110613680, 110604121, 110630345, 110611443, 110601652.
(7) 3-Ketopimeloyl-[acp] methyl ester => 3-Hydroxypimeloyl-[acp] methyl ester. 3-Ketopimeloyl-[acp] methyl ester + NADPH + H+ <=> 3-Hydroxypimeloyl-[acp] methyl ester + NADP+ (R10120, EC 1.1.1.100). Catalysed by 3-oxoacyl-[acyl-carrier protein] reductase: 110621340, 110622094, 110628488, 110608053.
(8) 3-Hydroxypimeloyl-[acp] methyl ester => Enoylpimeloyl-[acp] methyl ester. 3-Hydroxypimeloyl-[acp] methyl ester <=> Enoylpimeloyl-[acp] methyl ester + H2O (R10121, EC 4.2.1.59). Catalysed by 3-hydroxyacyl-[acyl-carrier-protein] dehydratase: 110615569.
(9) Enoylpimeloyl-[acp] methyl ester => Pimeloyl-[acyl-carrier protein] methyl ester. Enoylpimeloyl-[acp] methyl ester + NADPH + H+ <=> Pimeloyl-[acyl-carrier protein] methyl ester + NADP+ (R10122, EC 1.3.1.10). Catalysed by enoyl-[acyl-carrier protein] reductase I: 110600842, 110621720.
(10) Pimeloyl-[acyl-carrier protein] methyl ester => Pimeloyl-[acyl-carrier protein]. Reaction R09725. No gene is listed for this step.

Further reactions:
  8-Amino-7-(carboxyamino)nonanoate => Dethiobiotin. 8-Amino-7-(carboxyamino)nonanoate + ATP <=> Dethiobiotin + ADP + Orthophosphate (R12934, EC 6.3.3.3). Catalysed by bifunctional dethiobiotin synthetase / spermidine---8-amino-7-oxononanoate transaminase: 110617283.
  8-Amino-7-oxononanoate => 7,8-Diaminononanoate. Spermidine + 8-Amino-7-oxononanoate <=> N-(3-Aminopropyl)-4-aminobutanal + 7,8-Diaminononanoate (R13517, EC 2.6.1.127). Catalysed by bifunctional dethiobiotin synthetase / spermidine---8-amino-7-oxononanoate transaminase: 110617283.
  Biotin => Biotinyl-5'-AMP. ATP + Biotin <=> Diphosphate + Biotinyl-5'-AMP (R01074, EC 6.3.4.10, 6.3.4.11, 6.3.4.15, 6.3.4.9). Catalysed by biotin---protein ligase: 110609471.
  Biotinyl-5'-AMP => Holo-[carboxylase]. Biotinyl-5'-AMP + Apo-[carboxylase] <=> AMP + Holo-[carboxylase] (R05145, EC 6.3.4.10, 6.3.4.11, 6.3.4.15, 6.3.4.9). Catalysed by biotin---protein ligase: 110609471.

Name of this pathway: Biotin metabolism - Manihot esculenta (cassava)
KEGG pathway mesc00780
Class: Metabolism > Metabolism of cofactors and vitamins

Biotin (vitamin H or vitamin B7) is the essential cofactor of biotin-dependent carboxylases, such as pyruvate carboxylase and acetyl-CoA carboxylase. Mammals cannot synthesize biotin, while in bacteria, fungi, and plants it is synthesized from pimelate thioester through different pathways. In E. coli and many organisms, pimelate thioester is derived from malonyl-ACP. The pathway starts with the methylation to malonyl-ACP methyl ester, followed by the fatty acid chain elongation cycle to form pimeloyl-ACP methyl ester, which is then demethylated to form pimeloyl-ACP. Pimeloyl-ACP is converted to biotin through the final four steps in the biotin bicyclic ring assembly, which are conserved among biotin-producing organisms. In B. subtilis, biotin is derived from pimeloyl-ACP formed by oxidative cleavage of long-chain acyl-ACPs. Some bacteria synthesize biotin from pimeloyl-CoA derived from pimelate. Biotin is covalently attached to biotin-dependent carboxylase by biotin protein ligase, also known as holocarboxylase synthase in mammals, to form an active holocarboxylase. After degradation of the biotinylated carboxylase into biocytin, it is further degraded by biotinidase to release free biotin, which is recycled in holocarboxylase synthesis. Biotin is catabolized by beta-oxidation of the valeric acid side chain or oxidation of sulfur in the heterocyclic ring.

Modules complete in this genome:
  Biotin biosynthesis, pimeloyl-ACP/CoA => biotin (M00123)
